Ergothioneine biosynthesis in Rhodococcus ruber BKS 20-38

Class: Amino-acid biosynthesis. Proteins placed by automatic annotation (unreviewed entries).

Member: glutamate--cysteine ligase (EC 6.3.2.2). Genes: egtA (G352_18912, M2YJE0)
  L-cysteine + L-glutamate + ATP = gamma-L-glutamyl-L-cysteine + ADP + phosphate + H(+) [RHEA:13285]
Member: gamma-glutamyl hercynylcysteine S-oxide synthase (EC 1.14.99.50). Genes: egtB (G352_18917, M2XLH6)
  gamma-L-glutamyl-L-cysteine + hercynine + O2 = gamma-L-glutamyl-hercynylcysteine S-oxide + H2O [RHEA:42672]
Member: hercynylcysteine S-oxide lyase (EC 4.4.1.36). Genes: egtE (G352_18902, M2ZLZ0)
  S-(hercyn-2-yl)-L-cysteine S-oxide + AH2 + H(+) = ergothioneine + pyruvate + A + NH4(+) [RHEA:42688]
